A KEGG organism pathway
Organism: Acromyrmex echinatior (Panamanian leafcutter ant) (Eukaryotes > Animals > Insects > Hymenoptera)
Projected from a reference pathway through KEGG orthologs, so not all of it need apply to this organism.

[Genes]
  105151741: collagen alpha-1(III) chain-like [K19720]
  105146142: collagen alpha-1(XI) chain-like [K19721]
  105147844: collagen alpha-1(IX) chain-like [K08131]
  Tsp (105153996): cartilage oligomeric matrix protein [K04659]
  105147800: LOW QUALITY PROTEIN: fibrillin-3 [K06825]
  105152065: fibrillin-2-like [K23342]
  105153430: LOW QUALITY PROTEIN: collagen alpha-5(IV) chain [K06237]
  Col4a1 (105154206): collagen alpha-1(IV) chain [K06237]
  105153139: collagen alpha-2(IV) chain-like isoform X1 [K06237]
  105145130: collagen alpha-1(III) chain-like [K06237]
  105147563: fibrillin-2-like [K17307]
  Ndg (105149865): nidogen-2 isoform X1 [K06826]
  Sdc (105143908): syndecan [K16336]
  105150915: LOW QUALITY PROTEIN: agrin-like [K06254]
  wb (105149529): laminin subunit alpha-1 isoform X1 [K05637]
  mew (105153086): integrin alpha-PS1 isoform X1 [K06583]
  if (105151578): LOW QUALITY PROTEIN: integrin alpha-PS2 [K06584]
  105148091: integrin alpha-PS3-like [K06585]
  mys (105150724): integrin beta-PS [K05719]
  105154342: integrin beta-PS-like isoform X1 [K05719]
  rhea (105144662): talin-1 isoform X1 [K06271]
  Vinc (105149001): vinculin isoform X1 [K05700]
  105144390: actin-5C [K05692]
  105154018: dystroglycan isoform X1 [K06265]
  Scgalpha (105152643): alpha-sarcoglycan isoform X1 [K27061]
  Scgbeta (105154923): uncharacterized protein LOC105154923 [K12566]
  Scgdelta (105148349): zeta-sarcoglycan [K12563]
  105143552: uncharacterized protein LOC105143552 isoform X1 [K22194]
  Syn1 (105152971): beta-2-syntrophin-like [K24064]
  105144349: sodium/potassium-transporting ATPase subunit alpha-like [K01539; EC 7.2.2.13]
  Atpalpha (105143877): sodium/potassium-transporting ATPase subunit alpha isoform X1 [K01539; EC 7.2.2.13]
  105151970: sodium/potassium-transporting ATPase subunit alpha-like [K01539; EC 7.2.2.13]
  105146416: sodium/potassium-transporting ATPase subunit beta-2-like [K01540]
  105146347: sodium/potassium-transporting ATPase subunit beta-2-like [K01540]
  105146348: sodium/potassium-transporting ATPase subunit beta-2-like [K01540]
  105151972: sodium/potassium-transporting ATPase subunit beta-1-like [K01540]
  alpha-Spec (105148608): LOW QUALITY PROTEIN: spectrin alpha chain [K06114]
  beta-Spec (105150970): LOW QUALITY PROTEIN: spectrin beta chain [K06115]
  kst (105152524): spectrin beta chain, non-erythrocytic 5 [K06115]
  105152525: spectrin beta chain-like [K06115]
  105144041: muscle LIM protein Mlp84B-like isoform X1 [K09377]
  Mhc (105144318): LOW QUALITY PROTEIN: myosin heavy chain, muscle [K17751]
  zip (105151602): myosin heavy chain, non-muscle isoform X1 [K10352]
  TpnT (105151729): troponin T isoform X1 [K12046]
  105154095: troponin I isoform X1 [K12044]
  Tm1 (105148658): tropomyosin isoform X1 [K10373]
  Tm2 (105151560): tropomyosin-1 [K10373]
  105142980: tropomyosin-2-like [K10374]
  105153798: LOW QUALITY PROTEIN: uncharacterized protein LOC105153798 [K12567; EC 2.7.11.1]
  sls (105153864): uncharacterized protein LOC105153864 [K12567; EC 2.7.11.1]
  105153794: titin [K12567; EC 2.7.11.1]
  105153797: titin-like [K12567; EC 2.7.11.1]
  Zasp66 (105153479): PDZ and LIM domain protein 3 isoform X1 [K23353]
  cpa (105150761): F-actin-capping protein subunit alpha [K10364]
  cpb (105148464): F-actin-capping protein subunit beta isoform X1 [K10365]
  105153507: uncharacterized protein LOC105153507 [K19867]
  tmod (105150444): tropomodulin isoform X1 [K10370]
  Frl (105147296): formin-like protein CG32138 isoform X1 [K23957]
  form3 (105144733): uncharacterized protein LOC105144733 isoform X1 [K23958]
  DAAM (105149326): disheveled-associated activator of morphogenesis 1 isoform X1 [K04512]
  dia (105153386): protein diaphanous [K05741]
  105150505: formin-2-like isoform X1 [K02184]
  Eno (105145688): enolase isoform X1 [K01689; EC 4.2.1.11]
  105153788: alpha-enolase-like [K01689; EC 4.2.1.11]
  105154656: ankyrin-2-like [K09255]
  105148838: uncharacterized protein LOC105148838 isoform X1 [K09255]
  AMPdeam (105150484): AMP deaminase 2 isoform X1 [K01490; EC 3.5.4.6]
  105144216: uncharacterized protein LOC105144216 [K19326]
  Msp300 (105144217): LOW QUALITY PROTEIN: nesprin-1-like [K19326]
  Tmem43 (105153156): transmembrane protein 43 homolog [K27488]
  LBR (105145390): delta(14)-sterol reductase [K19532; EC 1.3.1.70]
  105146900: lamin Dm0-like isoform X1 [K07611]

The pathway described above: Cytoskeleton in muscle cells - Acromyrmex echinatior (Panamanian leafcutter ant)
KEGG pathway aec04820
Class: Cellular Processes > Cell motility
